Glycolysis / Gluconeogenesis in Nocardiopsis sinuspersici UTMC102
Subsystem of EMBL GEMs Nocardiopsis sinuspersici UTMC102, a genome-scale metabolic model of Nocardiopsis sinuspersici UTMC102. It holds 19 reactions and 28 genes.
The model file names no subsystems; reactions are grouped by the subsystem or pathway that their identifiers have in BiGG, VMH, KEGG or MetaCyc, so a group may be only a fragment of its pathway.

1. Alcohol dehydrogenase (ethanol, NADP) (ALCD2y), EC 1.1.1.1, 1.1.1.184, 1.1.1.2
   Ethanol + Nicotinamide adenine dinucleotide phosphate <=> Acetaldehyde + H+ + Nicotinamide adenine dinucleotide phosphate - reduced  (cytosol)
   Genes: WP_077689925.1

2. Enolase (ENO), EC 4.2.1.11
   D-Glycerate 2-phosphate <=> H2O + Phosphoenolpyruvate  (cytosol)
   Genes: WP_077693278.1

3. Pyruvate kinase (PYK), EC 2.7.1.40
   ADP + H+ + Phosphoenolpyruvate => ATP + Pyruvate  (cytosol)
   Genes: WP_077690954.1 or WP_077691150.1

4. Pyruvate-ferredoxin oxidoreductase (POR_syn), EC 1.2.7.1, 1.2.7.11
   Coenzyme A + Pyruvate + 2 Oxidized ferredoxin => Acetyl-CoA + CO2 + H+ + 2 Reduced ferredoxin  (cytosol)

5. Phosphoenolpyruvate synthase (PPS), EC 2.7.9.2
   ATP + H2O + Pyruvate => AMP + 2 H+ + Phosphoenolpyruvate + Phosphate  (cytosol)
   Genes: WP_077690504.1 or WP_077692275.1

6. Glycine-cleavage complex (GCCc), EC 1.8.1.4
   Nicotinamide adenine dinucleotide + Dihydrolipolprotein => H+ + Nicotinamide adenine dinucleotide - reduced + Lipoylprotein  (cytosol)
   Genes: WP_077690449.1 and WP_077691906.1

7. Hexokinase (D-glucose:ATP) (HEX1), EC 2.7.1.2
   ATP + D-Glucose => ADP + D-Glucose 6-phosphate + H+  (cytosol)
   Genes: WP_077691117.1 or WP_077692259.1 or WP_077693191.1

8. Glucose-6-phosphate isomerase (PGI), EC 5.3.1.9
   D-Glucose 6-phosphate <=> D-Fructose 6-phosphate  (cytosol)
   Genes: WP_077690618.1

9. Phosphofructokinase (PFK), EC 2.7.1.11
   ATP + D-Fructose 6-phosphate => ADP + D-Fructose 1,6-bisphosphate + H+  (cytosol)
   Genes: WP_077692159.1 or (WP_077691109.1 and WP_077692159.1)

10. Fructose-bisphosphate aldolase (FBA), EC 4.1.2.13
   D-Fructose 1,6-bisphosphate <=> Dihydroxyacetone phosphate + Glyceraldehyde 3-phosphate  (cytosol)
   Genes: WP_077692766.1

11. Triose-phosphate isomerase (TPI), EC 5.3.1.1
   Dihydroxyacetone phosphate <=> Glyceraldehyde 3-phosphate  (cytosol)
   Genes: WP_077691010.1 or WP_077691011.1

12. Glyceraldehyde-3-phosphate dehydrogenase (GAPD), EC 1.2.1.59
   Glyceraldehyde 3-phosphate + Nicotinamide adenine dinucleotide + Phosphate <=> 3-Phospho-D-glyceroyl phosphate + H+ + Nicotinamide adenine dinucleotide - reduced  (cytosol)
   Genes: WP_077691012.1

13. Phosphoglycerate kinase (PGK), EC 2.7.2.3
   3-Phospho-D-glycerate + ATP <=> 3-Phospho-D-glyceroyl phosphate + ADP  (cytosol)
   Genes: WP_077691011.1

14. Fructose-bisphosphatase (FBP), EC 3.1.3.11
   D-Fructose 1,6-bisphosphate + H2O => D-Fructose 6-phosphate + Phosphate  (cytosol)
   Genes: WP_077688850.1 or WP_077691780.1

15. PEPCK re (PEPCK_re), EC 4.1.1.32
   GTP + Oxaloacetate => CO2 + GDP + Phosphoenolpyruvate  (cytosol)
   Genes: WP_077692088.1

16. Phosphoglycerate mutase (PGM), EC 5.4.2.12
   D-Glycerate 2-phosphate <=> 3-Phospho-D-glycerate  (cytosol)
   Genes: WP_077690897.1 or WP_077691420.1 or WP_077691885.1 or WP_077692216.1 or WP_077692461.1

17. 1,4-alpha-glucan branching enzyme (glycogen -> bglycogen) (GLBRAN2), EC 2.4.1.18
   Glycogen => Branching glycogen  (cytosol)
   Genes: WP_077693334.1

18. Glycogen debranching enzyme (bglycogen -> glycogen) (GLDBRAN2), EC 2.4.1.18
   Branching glycogen => Glycogen  (cytosol)
   Genes: WP_077690836.1

19. Glycogen phosphorylase (GLCP)
   Glycogen + Phosphate => D-Glucose 1-phosphate  (cytosol)
   Genes: WP_077693334.1

Genes: WP_077689925.1, WP_077693278.1, WP_077692766.1, WP_077688850.1, WP_077691780.1, WP_077691012.1, WP_077690449.1, WP_077691906.1, WP_077693334.1, WP_077690836.1, WP_077691117.1, WP_077692259.1, WP_077693191.1, WP_077692088.1, WP_077692159.1, WP_077691109.1, WP_077690618.1, WP_077691011.1, WP_077690897.1, WP_077691420.1, WP_077691885.1, WP_077692216.1, WP_077692461.1, WP_077690504.1, WP_077692275.1, WP_077690954.1, WP_077691150.1, WP_077691010.1